Vesicle trafficking > endocytic trafficking > ESCRT-mediated sorting > VPS4-VTA1 ESCRT-disassembly complex
Beta vulgaris, MapMan bin assignment (PLAZA 5.0)

Identifier: 22.4.1.4
Parent bin: Vesicle trafficking > endocytic trafficking > ESCRT-mediated sorting
Child terms with annotated genes: Vesicle trafficking > endocytic trafficking > ESCRT-mediated sorting > VPS4-VTA1 ESCRT-disassembly complex > ATPase component VPS4/SKD1 (1); Vesicle trafficking > endocytic trafficking > ESCRT-mediated sorting > VPS4-VTA1 ESCRT-disassembly complex > regulatory component VTA1 (1)

Vesicle trafficking > endocytic trafficking > ESCRT-mediated sorting > VPS4-VTA1 ESCRT-disassembly complex > ATPase component VPS4/SKD1 (1):
EL10Ac7g15804

Vesicle trafficking > endocytic trafficking > ESCRT-mediated sorting > VPS4-VTA1 ESCRT-disassembly complex > regulatory component VTA1 (1):
EL10Ac4g07689
